Mismatch repair - Caldicellulosiruptor acetigenus 6A
KEGG pathway clc03430
Organism: Caldicellulosiruptor acetigenus 6A (Prokaryotes > Bacteria > other Bacillota > Caldicellulosiruptor)
Derived from the reference map by orthology, which does not show that the pathway is active here.
Class: Genetic Information Processing > Replication and repair

DNA mismatch repair (MMR) is a highly conserved biological pathway that plays a key role in maintaining genomic stability. MMR corrects DNA mismatches generated during DNA replication, thereby preventing mutations from becoming permanent in dividing cells. MMR also suppresses homologous recombination and was recently shown to play a role in DNA damage signaling. Defects in MMR are associated with genome-wide instability, predisposition to certain types of cancer including HNPCC, resistance to certain chemotherapeutic agents, and abnormalities in meiosis and sterility in mammalian systems. The Escherichia coli MMR pathway has been extensively studied and is well characterized. In E. coli, the mismatch-activated MutS-MutL-ATP complex licenses MutH to incise the nearest unmethylated GATC sequence. UvrD and an exonuclease generate a gap. This gap is filled by pol III and DNA ligase. The GATC sites are then methylated by Dam. Several human MMR proteins have been identified based on their homology to E. coli MMR proteins. These include human homologs of MutS and MutL. Although E. coli MutS and MutL proteins are homodimers, human MutS and MutL homologs are heterodimers. The role of hemimethylated dGATC sites as a signal for strand discrimination is not conserved from E. coli to human. Human MMR is presumed to be nick-directed in vivo, and is thought to discriminate daughter and template strands using a strand-specific nick.

Genes:
* Calla_0874: DNA mismatch repair protein mutS [K03555]
* Calla_1052: MutS2 protein [K07456]
* Calla_0873: DNA mismatch repair protein mutL [K03572]
* Calla_0673: UvrD/REP helicase [K03657; EC 5.6.2.4]
* Calla_2364: LexA repressor [K03657; EC 5.6.2.4]
* Calla_0418: Exodeoxyribonuclease 7 large subunit [K03601; EC 3.1.11.6]
* Calla_0419: Exodeoxyribonuclease 7 small subunit [K03602; EC 3.1.11.6]
* Calla_0893: single-stranded-DNA-specific exonuclease RecJ [K07462; EC 3.1.-.-]
* Calla_1867: single-strand binding protein [K03111]
* Calla_0650: DNA polymerase III, alpha subunit [K02337; EC 2.7.7.7]
* Calla_1466: DNA polymerase III polC-type [K03763; EC 2.7.7.7]
* Calla_0002: DNA polymerase III, beta subunit [K02338; EC 2.7.7.7]
* Calla_1879: DNA polymerase III, subunits gamma and tau [K02343; EC 2.7.7.7]
* Calla_1556: DNA polymerase III, delta subunit [K02340; EC 2.7.7.7]
* Calla_1205: DNA-directed DNA polymerase [K02341; EC 2.7.7.7]
* Calla_1026: DNA ligase [K01972; EC 6.5.1.2]
* Calla_1008: DNA adenine methylase [K06223; EC 2.1.1.72]
